D-ribose degradation in Streptomyces himastatinicus ATCC 53653

Class: Carbohydrate metabolism. Proteins placed by automatic annotation (unreviewed entries).

Sub-pathway: D-ribose 5-phosphate from beta-D-ribopyranose
Step 1 of 2: D-ribose pyranase (EC 5.4.99.62). Genes: rbsD (SSOG_05703, D9WQ29)
  beta-D-ribopyranose = beta-D-ribofuranose [RHEA:25432]
Step 2 of 2: ribokinase (EC 2.7.1.15). Genes: rbsK (SSOG_05704, D9WQ30)
  D-ribose + ATP = D-ribose 5-phosphate + ADP + H(+) [RHEA:13697]
